Glyoxylate and dicarboxylate metabolism - Dermacentor silvarum
KEGG pathway dsv00630
Organism: Dermacentor silvarum (Eukaryotes > Animals > other Arthropods > Chelicerates)
Projected from a reference pathway through KEGG orthologs, so not all of it need apply to this organism.
Class: Metabolism > Carbohydrate metabolism

[Propanoyl-CoA metabolism, propanoyl-CoA => succinyl-CoA (module M00741, complete in this genome)]
Step 1: Propanoyl-CoA => (S)-Methylmalonyl-CoA. ATP + Propanoyl-CoA + HCO3- <=> ADP + Orthophosphate + (S)-Methylmalonyl-CoA (R01859, EC 6.4.1.3). Catalysed by propionyl-CoA carboxylase alpha subunit: 119456721; propionyl-CoA carboxylase beta subunit: 119442495.
Step 2: (S)-Methylmalonyl-CoA => (R)-Methylmalonyl-CoA. (R)-Methylmalonyl-CoA <=> (S)-Methylmalonyl-CoA (R02765, EC 5.1.99.1). Catalysed by methylmalonyl-CoA/ethylmalonyl-CoA epimerase: 119455822.
Step 3: (R)-Methylmalonyl-CoA <=> Succinyl-CoA (R00833, EC 5.4.99.2). Catalysed by methylmalonyl-CoA mutase: 119460685.

[Photorespiration (module M00532, partly present)]
Step 1: D-Ribulose 1,5-bisphosphate => 2-Phosphoglycolate + 3-Phospho-D-glycerate. Reaction R03140. No gene is listed for this step.
Step 2: 2-Phosphoglycolate => Glycolate. 2-Phosphoglycolate + H2O <=> Glycolate + Orthophosphate (R01334, EC 3.1.3.18). Catalysed by phosphoglycolate phosphatase: 119450517.
Step 3: Glycolate + Oxygen <=> Glyoxylate + Hydrogen peroxide (R00475, EC 1.1.3.15). Catalysed by (S)-2-hydroxy-acid oxidase: 119431702, 119431704, 119440067, 119440202, 119441031, 119441510, 119444649, 119445358, 119450908, 119450909, 119452301, 119452977, 119452978, 119453549, 119453566, 119453977, 119454203, 119454204, 119454208, 119466325, 125940667, 125944252, 125945404.
Step 4: Hydrogen peroxide => Oxygen. 2 Hydrogen peroxide <=> Oxygen + 2 H2O (R00009, EC 1.11.1.6). Catalysed by catalase: 119463335.
Step 5: From the product of step 3: Glyoxylate + L-Glutamate => 2-Oxoglutarate + Glycine. Glycine + 2-Oxoglutarate <=> Glyoxylate + L-Glutamate (R00372, EC 2.6.1.44). Catalysed by alanine-glyoxylate transaminase / (R)-3-amino-2-methylpropionate-pyruvate transaminase: 119435966.
  Alternative to step 5: Glyoxylate => Glycine. L-Alanine + Glyoxylate <=> Pyruvate + Glycine (R00369, EC 2.6.1.44). Catalysed by alanine-glyoxylate transaminase / (R)-3-amino-2-methylpropionate-pyruvate transaminase: 119435966.
Step 6: Glycine => L-Serine. 5,10-Methylenetetrahydrofolate + Glycine + H2O <=> Tetrahydrofolate + L-Serine (R00945, EC 2.1.2.1). Catalysed by glycine hydroxymethyltransferase: Shmt (119453231), 119455767.
Step 7: L-Serine + Glyoxylate => Hydroxypyruvate + Glycine. Reaction R00588. No gene is listed for this step.
Step 8: Hydroxypyruvate => D-Glycerate. D-Glycerate + NAD+ <=> Hydroxypyruvate + NADH + H+ (R01388, EC 1.1.1.81). Catalysed by glyoxylate/hydroxypyruvate reductase: 119435602, 119437005. Alternatively: D-Glycerate + NADP+ <=> Hydroxypyruvate + NADPH + H+ (R01392, EC 1.1.1.79, 1.1.1.81). Catalysed by glyoxylate/hydroxypyruvate reductase: 119435602, 119437005.
Step 9: D-Glycerate => 3-Phospho-D-glycerate. Reaction R01514. No gene is listed for this step.
Step 10: From the product of step 7: Glycine => Ammonia. Glycine + Tetrahydrofolate + NAD+ <=> 5,10-Methylenetetrahydrofolate + Ammonia + CO2 + NADH + H+ (R01221, EC 1.4.1.27). Catalysed by glycine cleavage system P protein (glycine dehydrogenase): 119433539; dihydrolipoyl dehydrogenase: 119460694; glycine cleavage system T protein (aminomethyltransferase): 119431506; glycine cleavage system H protein: ppl (119433635).

[Glyoxylate cycle (module M00012, partly present)]
Step 1: Acetyl-CoA + Oxaloacetate <=> Citrate. Citrate + CoA <=> Acetyl-CoA + H2O + Oxaloacetate (R00351, EC 2.3.3.1). Catalysed by citrate synthase: kdn (119441672).
Step 2: Citrate <=> cis-Aconitate. Citrate <=> cis-Aconitate + H2O (R01325, EC 4.2.1.3). Catalysed by aconitate hydratase: 119453350, 119455352.
Step 3: cis-Aconitate <=> Isocitrate. Isocitrate <=> cis-Aconitate + H2O (R01900, EC 4.2.1.3). Catalysed by aconitate hydratase: 119453350, 119455352.
Step 4: Isocitrate => Glyoxylate. Reaction R00479. No gene is listed for this step.
Step 5: Acetyl-CoA + Glyoxylate => (S)-Malate. Reaction R00472 or R00473 then R10612. No gene is listed for this step.
Step 6: (S)-Malate <=> Oxaloacetate. (S)-Malate + NAD+ <=> Oxaloacetate + NADH + H+ (R00342, EC 1.1.1.37). Catalysed by malate dehydrogenase: 119444518, 119455073, 119456729, 119458051, 119458052, 119458255, 119458262, 119459008; malate dehydrogenase: Mdh2 (119445834).

[Further reactions]
  Acetyl-CoA => Acetoacetyl-CoA. 2 Acetyl-CoA <=> CoA + Acetoacetyl-CoA (R00238, EC 2.3.1.9). Catalysed by acetyl-CoA C-acetyltransferase: 119434097, 119461382, 119461383.
  (2S)-Ethylmalonyl-CoA <=> (2R)-Ethylmalonyl-CoA (R09979, EC 5.1.99.1). Catalysed by methylmalonyl-CoA/ethylmalonyl-CoA epimerase: 119455822.
  Glycolate <=> Glyoxylate. Glycolate + NADP+ <=> Glyoxylate + NADPH + H+ (R00465, EC 1.1.1.79). Catalysed by glyoxylate/hydroxypyruvate reductase: 119435602, 119437005.
  L-Glutamate => L-Glutamine. ATP + L-Glutamate + Ammonia <=> ADP + Orthophosphate + L-Glutamine (R00253, EC 6.3.1.2). Catalysed by glutamine synthetase: 119436434, 119445644, 119449527, 119449528, 119449529, 119455470.
  Hydroxypyruvate <=> 2-Hydroxy-3-oxopropanoate (R01394, EC 5.3.1.22). Catalysed by hydroxypyruvate isomerase: Gip (119432919).
  D-Glycerate => 2-Phospho-D-glycerate. D-Glycerate + ATP <=> 2-Phospho-D-glycerate + ADP (R08572, EC 2.7.1.165). Catalysed by glycerate 2-kinase: 119461735.
  Acetate => Acetyl-CoA. ATP + Acetate + CoA <=> AMP + Diphosphate + Acetyl-CoA (R00235, EC 6.2.1.1). Catalysed by acetyl-CoA synthetase: 119442561, AcCoAS (119465999).
  4-Hydroxy-2-oxoglutarate <=> Pyruvate + Glyoxylate (R00470, EC 4.1.3.16). Catalysed by 4-hydroxy-2-oxoglutarate aldolase: 119442461.

[Compounds on the reference map, across all species]
Oxygen; CO2; Ammonia; Pyruvate; Acetyl-CoA; L-Glutamate; 2-Oxoglutarate; Hydrogen peroxide; Acetate; Oxaloacetate; Glycine; Succinate; Glyoxylate; Formate; L-Glutamine; L-Serine; Succinyl-CoA; Propanoyl-CoA; Glycerone phosphate; Butanoyl-CoA; (S)-Malate; Citrate; Glycolate; Hydroxypyruvate; 3-Phospho-D-glycerate; Oxalate; D-Glycerate; Glycolaldehyde; Isocitrate; Oxalyl-CoA; Acetoacetyl-CoA; cis-Aconitate; meso-Tartaric acid; 2-Phospho-D-glycerate; (S)-Methylmalonyl-CoA; Formyl-CoA; Crotonoyl-CoA; Pentanoyl-CoA; (R,R)-Tartaric acid; Dihydroxyfumarate; 2-Phosphoglycolate; 4-Hydroxy-2-oxoglutarate; 2-Hydroxy-3-oxopropanoate; D-Ribulose 1,5-bisphosphate; (R)-Methylmalonyl-CoA; Ethylene glycol; Mesaconate; 3-Ethylmalate; 3-Oxalomalate; 3-Propylmalate; Formyl phosphate; 2-Hydroxy-3-oxoadipate; 2-Hydroxy-3-oxosuccinate; trans-2,3-Epoxysuccinate; (R)-3-Hydroxybutanoyl-CoA; L-threo-3-Methylaspartate; L-Malyl-CoA; L-erythro-3-Methylmalyl-CoA; 2-Methylfumaryl-CoA; N-Formylderivatives; (2S)-Ethylmalonyl-CoA; (2S)-Methylsuccinyl-CoA; (2R)-Ethylmalonyl-CoA; D-Ribulose 1-phosphate

[Modules complete in this genome]
  Propanoyl-CoA metabolism, propanoyl-CoA => succinyl-CoA (M00741)
  Glycine cleavage system (M00621)

[Related pathways]
  Glycolysis / Gluconeogenesis; Citrate cycle (TCA cycle); Pentose phosphate pathway; Ascorbate and aldarate metabolism; Fatty acid degradation; Purine metabolism; Alanine, aspartate and glutamate metabolism; Glycine, serine and threonine metabolism; Pyruvate metabolism; Vitamin B6 metabolism; Nitrogen metabolism
